Phospholipid metabolism in Planktothrix agardhii NIVA-CYA 126/8

Class: Lipid metabolism. Proteins placed by automatic annotation (unreviewed entries).

Member: acyl phosphate:glycerol-3-phosphate acyltransferase (EC 2.3.1.275). Genes: plsY (A19Y_4533, A0A073CN38)
  an acyl phosphate + sn-glycerol 3-phosphate = a 1-acyl-sn-glycero-3-phosphate + phosphate [RHEA:34075]
Member: phosphate acyltransferase (EC 2.3.1.274). Genes: plsX (A19Y_1283, A0A073CQT7)
  a fatty acyl-[ACP] + phosphate = an acyl phosphate + holo-[ACP] [RHEA:42292]
